MapMan bin: External stimuli response > pathogen > defense mechanisms > systemic acquired resistance (SAR) > regulatory protein *(NIMIN2)
Species: Solanum tuberosum
Database: MapMan bin assignment (Mercator4 v7, UniTato)
Identifier: 26.11.3.1.6
Parent bin: External stimuli response > pathogen > defense mechanisms > systemic acquired resistance (SAR)

Genes assigned to this bin (5):
- Soltu.DM.03G034080
- Soltu.DM.03G034090
- Soltu.DM.04G001920
- Soltu.DM.05G002980
- Soltu.DM.05G002990
